A KEGG organism pathway
Organism: Sedimentisphaera cyanobacteriorum L21-RPul-D3 (Prokaryotes > Bacteria > Planctomycetota > Sedimentisphaera)
Projected from a reference pathway through KEGG orthologs, so not all of it need apply to this organism.

Reactions
* Enzyme N6-(dihydrolipoyl)lysine => Enzyme N6-(lipoyl)lysine. Enzyme N6-(dihydrolipoyl)lysine + NAD+ <=> Enzyme N6-(lipoyl)lysine + NADH + H+ (R07618, EC 1.8.1.4). Catalysed by dihydrolipoyl dehydrogenase: L21SP3_01282, lpd (L21SP3_01964).
* L-Lysine <=> (3S)-3,6-Diaminohexanoate (R00461, EC 5.4.3.2). Catalysed by lysine 2,3-aminomutase: kamA (L21SP3_01568).
* D-Lysine <=> 6-Amino-2-oxohexanoate. D-Lysine + 2-Oxo acid <=> 6-Amino-2-oxohexanoate + D-Amino acid (R02851, EC 2.6.1.21). Catalysed by D-alanine transaminase: dat (L21SP3_01038).

This pathway is Lysine degradation - Sedimentisphaera cyanobacteriorum L21-RPul-D3.
KEGG pathway pbu00310
Class: Metabolism > Amino acid metabolism
